# Cell wall organisation > cutin and suberin > cuticular lipid formation > monoacylglyceryl ester monomer biosynthesis

Organism: Lupinus albus
Source: MapMan bin assignment (PLAZA 5.0)

Cell wall organisation > cutin and suberin > cuticular lipid formation > monoacylglyceryl ester monomer biosynthesis > cutin sn-glycerol-3-phosphate acyltransferase (4):
Lalb_Chr01g0022931, Lalb_Chr07g0193471, Lalb_Chr17g0339541, Lalb_Chr19g0124761

Cell wall organisation > cutin and suberin > cuticular lipid formation > monoacylglyceryl ester monomer biosynthesis > suberin sn-glycerol-3-phosphate acyltransferase (1):
- Lalb_Chr10g0104681

Identifier: 21.9.1.5
Parent bin: Cell wall organisation > cutin and suberin > cuticular lipid formation
Child terms with annotated genes: Cell wall organisation > cutin and suberin > cuticular lipid formation > monoacylglyceryl ester monomer biosynthesis > cutin sn-glycerol-3-phosphate acyltransferase (4); Cell wall organisation > cutin and suberin > cuticular lipid formation > monoacylglyceryl ester monomer biosynthesis > suberin sn-glycerol-3-phosphate acyltransferase (1)
